L-homocysteine biosynthesis in Methyloceanibacter superfactus

Class: Amino-acid biosynthesis. Proteins placed by automatic annotation (unreviewed entries).

Sub-pathway: L-homocysteine from S-adenosyl-L-homocysteine
Step 1 of 1: adenosylhomocysteinase (EC 3.13.2.1). Genes: ahcY (AUC69_05780, A0A1E3W7E8)
  S-adenosyl-L-homocysteine + H2O = L-homocysteine + adenosine [RHEA:21708]
